Propanoate degradation in Streptomyces dysideae

Class: Organic acid metabolism. Proteins placed by automatic annotation (unreviewed entries).

Member: aconitate hydratase (EC 4.2.1.3). Genes: acnA (AQJ91_12165, A0A101V196)
  citrate = D-threo-isocitrate [RHEA:10336]
Member: 3-isopropylmalate dehydratase (EC 4.2.1.33). Genes: leuC (AQJ91_27985, A0A101UW55)
  (2R,3S)-3-isopropylmalate = (2S)-2-isopropylmalate [RHEA:32287]
